Glycolysis in Shigella dysenteriae Sd197

Genome GCF_000012005.1 (Gammaproteobacteria); 13 of 18 orthologous groups present.

- Glk, Glucokinase (COG0837; EC 2.7.1.2): SDY_RS12715 (WP_000170345.1, 321 aa)
  D-glucose + ATP = D-glucose 6-phosphate + ADP + H(+)
- Pgi, Glucose-6-phosphate isomerase (COG0166; EC 5.3.1.9): SDY_RS20845 (WP_000789986.1, 549 aa)
  alpha-D-glucose 6-phosphate = beta-D-fructose 6-phosphate
- PfkA, 6-phosphofructokinase, ATP- or PPi-dependent (COG0205; EC 2.7.1.11;EC 2.7.1.90): SDY_RS18865 (WP_000591795.1, 320 aa)
  beta-D-fructose 6-phosphate + ATP = beta-D-fructose 1,6-bisphosphate + ADP + H(+); beta-D-fructose 6-phosphate + diphosphate = beta-D-fructose 1,6-bisphosphate + phosphate + H(+)
- RbsK, 6-phosphofructokinase, ribokinase family (COG0524; EC 2.7.1.11): SDY_RS02180 (WP_000671594.1, 434 aa), SDY_RS10325 (WP_001064968.1, 362 aa), SDY_RS11165 (WP_001278249.1, 321 aa), SDY_RS19695 (WP_011378919.1, 309 aa), SDY_RS20370 (WP_005016596.1, 333 aa), SDY_RS22480 (WP_000037565.1, 309 aa)
  beta-D-fructose 6-phosphate + ATP = beta-D-fructose 1,6-bisphosphate + ADP + H(+)
- Fba, Fructose bisphosphate aldolase, class II (COG0191; EC 4.1.2.13): SDY_RS11145 (WP_005021752.1, 284 aa), SDY_RS15520 (WP_000034372.1, 359 aa), SDY_RS20365 (WP_001128440.1, 286 aa)
  beta-D-fructose 1,6-bisphosphate = D-glyceraldehyde 3-phosphate + dihydroxyacetone phosphate
- FbaB, Fructose bisphosphate aldolase, class IA (COG1830; EC 4.1.2.13): SDY_RS07965 (WP_001191840.1, 256 aa), SDY_RS11150 (WP_000129551.1, 350 aa)
  beta-D-fructose 1,6-bisphosphate = D-glyceraldehyde 3-phosphate + dihydroxyacetone phosphate
- TpiA, Triosephosphate isomerase (COG0149; EC 5.3.1.1): SDY_RS18840 (WP_001216325.1, 255 aa)
  D-glyceraldehyde 3-phosphate = dihydroxyacetone phosphate
- GapA, Glyceraldehyde-3-phosphate dehydrogenase (COG0057; EC 1.2.1.12): SDY_RS07300 (WP_000153502.1, 331 aa), SDY_RS15510 (WP_000218474.1, 339 aa)
  D-glyceraldehyde 3-phosphate + phosphate + NAD(+) = (2R)-3-phospho-glyceroyl phosphate + NADH + H(+)
- Pgk, 3-phosphoglycerate kinase (COG0126; EC 2.7.2.3): SDY_RS15515 (WP_005018348.1, 387 aa)
  (2R)-3-phosphoglycerate + ATP = (2R)-3-phospho-glyceroyl phosphate + ADP
- GpmA, Phosphoglycerate mutase, BPG-dependent (COG0588; EC 5.4.2.11): SDY_RS03385 (WP_005019991.1, 250 aa)
  (2R)-2-phosphoglycerate = (2R)-3-phosphoglycerate
- GpmI, Phosphoglycerate mutase, BPG-independent (COG0696; EC 5.4.2.12): SDY_RS19940 (WP_005016722.1, 514 aa)
  (2R)-2-phosphoglycerate = (2R)-3-phosphoglycerate
- Eno, Enolase (COG0148; EC 4.2.1.11): SDY_RS14730 (WP_000036723.1, 432 aa)
  (2R)-2-phosphoglycerate = phosphoenolpyruvate + H2O
- PykF, Pyruvate kinase (COG0469; EC 2.7.1.40): SDY_RS05625 (WP_000091154.1, 480 aa), SDY_RS09350 (WP_011378751.1, 470 aa)
  pyruvate + ATP = phosphoenolpyruvate + ADP + H(+)
Not found in this genome: Hxk (COG5026), OxdD (COG2140), Pfk2 (COG4809), Fba1 (COG3588), ApgM (COG3635)
